MapMan bin: RNA processing > ribonuclease activities > RNA-dependent RNase P complex > component RPP30/POP2
Species: Phyllostachys edulis
Database: MapMan bin assignment (PLAZA 5.0)
Identifier: 16.6.3.2
Parent bin: RNA processing > ribonuclease activities > RNA-dependent RNase P complex

Genes assigned to this bin (2):
- PH02Gene34368
- PH02Gene18945
